Peptidoglycan biosynthesis in Virgibacillus phasianinus

Class: Cell wall biogenesis. Proteins placed by automatic annotation (unreviewed entries).

Member: D-alanine--D-alanine ligase (EC 6.3.2.4). Genes: ddl (CFK37_04320, A0A220U8R8)
  2 D-alanine + ATP = D-alanyl-D-alanine + ADP + phosphate + H(+) [RHEA:11224]
Member: UDP-N-acetylmuramate dehydrogenase (EC 1.3.1.98). Genes: murB (CFK37_04095, A0A220U074)
  UDP-N-acetyl-alpha-D-muramate + NADP(+) = UDP-N-acetyl-3-O-(1-carboxyvinyl)-alpha-D-glucosamine + NADPH + H(+) [RHEA:12248]
Member: glutamate racemase (EC 5.1.1.3). Genes: murI (CFK37_13220, A0A220U4J7)
  L-glutamate = D-glutamate [RHEA:12813]
Member: UDP-N-acetylmuramoyl-L-alanine--D-glutamate ligase (EC 6.3.2.9). Genes: murD (CFK37_16165, A0A220U6H8)
  UDP-N-acetyl-alpha-D-muramoyl-L-alanine + D-glutamate + ATP = UDP-N-acetyl-alpha-D-muramoyl-L-alanyl-D-glutamate + ADP + phosphate + H(+) [RHEA:16429]
Member: UDP-N-acetylglucosamine 1-carboxyvinyltransferase (EC 2.5.1.7). Genes: murA (CFK37_07920, A0A220U1H9), murA (CFK37_07760, A0A220U2S9)
  phosphoenolpyruvate + UDP-N-acetyl-alpha-D-glucosamine = UDP-N-acetyl-3-O-(1-carboxyvinyl)-alpha-D-glucosamine + phosphate [RHEA:18681]
Member: UDP-N-acetylmuramate--L-alanine ligase (EC 6.3.2.8). Genes: murC (CFK37_12635, A0A220U484)
  UDP-N-acetyl-alpha-D-muramate + L-alanine + ATP = UDP-N-acetyl-alpha-D-muramoyl-L-alanine + ADP + phosphate + H(+) [RHEA:23372]
Member: UDP-N-acetylmuramoyl-L-alanyl-D-glutamate--2,6-diaminopimelate ligase (EC 6.3.2.13). Genes: murE (CFK37_16180, A0A220U6A7)
  UDP-N-acetyl-alpha-D-muramoyl-L-alanyl-D-glutamate + meso-2,6-diaminopimelate + ATP = UDP-N-acetyl-alpha-D-muramoyl-L-alanyl-gamma-D-glutamyl-meso-2,6-diaminopimelate + ADP + phosphate + H(+) [RHEA:23676]
Member: UDP-N-acetylmuramoyl-tripeptide--D-alanyl-D-alanine ligase (EC 6.3.2.10). Genes: murF (CFK37_16175, A0A220U5K3)
  D-alanyl-D-alanine + UDP-N-acetyl-alpha-D-muramoyl-L-alanyl-gamma-D-glutamyl-meso-2,6-diaminopimelate + ATP = UDP-N-acetyl-alpha-D-muramoyl-L-alanyl-gamma-D-glutamyl-meso-2,6-diaminopimeloyl-D-alanyl-D-alanine + ADP + phosphate + H(+) [RHEA:28374]
Member: phospho-N-acetylmuramoyl-pentapeptide-transferase (EC 2.7.8.13). Genes: mraY (CFK37_16170, A0A220U773)
  UDP-N-acetyl-alpha-D-muramoyl-L-alanyl-gamma-D-glutamyl-meso-2,6-diaminopimeloyl-D-alanyl-D-alanine + di-trans,octa-cis-undecaprenyl phosphate = di-trans,octa-cis-undecaprenyl diphospho-N-acetyl-alpha-D-muramoyl-L-alanyl-D-glutamyl-meso-2,6-diaminopimeloyl-D-alanyl-D-alanine + UMP [RHEA:28386]
Member: undecaprenyldiphospho-muramoylpentapeptide beta-N-acetylglucosaminyltransferase (EC 2.4.1.227). Genes: murG (CFK37_01200, A0A220TZ22)
  di-trans,octa-cis-undecaprenyl diphospho-N-acetyl-alpha-D-muramoyl-L-alanyl-D-glutamyl-meso-2,6-diaminopimeloyl-D-alanyl-D-alanine + UDP-N-acetyl-alpha-D-glucosamine = di-trans,octa-cis-undecaprenyl diphospho-[N-acetyl-alpha-D-glucosaminyl-(1->4)]-N-acetyl-alpha-D-muramoyl-L-alanyl-D-glutamyl-meso-2,6-diaminopimeloyl-D-alanyl-D-alanine + UDP + H(+) [RHEA:31227]
Other members. Genes: CFK37_03485 (A0A220TZX3), CFK37_04465 (A0A220U070), mviN (CFK37_08305, A0A220U1P6), CFK37_06090 (A0A220U1T8), murE (CFK37_07125, A0A220U1Y7), CFK37_11420 (A0A220U3H4), CFK37_14560 (A0A220U594), CFK37_14015 (A0A220U5S3), CFK37_16190 (A0A220U634), CFK37_16185 (A0A220U6Q9), amj (CFK37_18445, A0A220U8Q5)
